Thiamine diphosphate biosynthesis in Cryptosporangium phraense

Class: Cofactor biosynthesis. Proteins placed by automatic annotation (unreviewed entries).

Sub-pathway: 4-amino-2-methyl-5-diphosphomethylpyrimidine from 5-amino-1-(5-phospho-D-ribosyl)imidazole
Step 2 of 3: hydroxymethylpyrimidine kinase (EC 2.7.1.49); phosphooxymethylpyrimidine kinase (EC 2.7.4.7). Genes: thiD (FL583_18535, A0A545AQW5)
  4-amino-5-hydroxymethyl-2-methylpyrimidine + ATP = 4-amino-2-methyl-5-(phosphooxymethyl)pyrimidine + ADP + H(+) [RHEA:23096]
  4-amino-2-methyl-5-(phosphooxymethyl)pyrimidine + ATP = 4-amino-2-methyl-5-(diphosphooxymethyl)pyrimidine + ADP [RHEA:19893]

Sub-pathway: thiamine phosphate from 4-amino-2-methyl-5-diphosphomethylpyrimidine and 4-methyl-5-(2-phosphoethyl)-thiazole
Step 1 of 1: thiamine phosphate synthase (EC 2.5.1.3). Genes: thiE (FL583_18515, A0A545AQN8)
  2-[(2R,5Z)-2-carboxy-4-methylthiazol-5(2H)-ylidene]ethyl phosphate + 4-amino-2-methyl-5-(diphosphooxymethyl)pyrimidine + 2 H(+) = thiamine phosphate + CO2 + diphosphate [RHEA:47844]
  4-methyl-5-(2-phosphooxyethyl)-thiazole + 4-amino-2-methyl-5-(diphosphooxymethyl)pyrimidine + H(+) = thiamine phosphate + diphosphate [RHEA:22328]
  2-(2-carboxy-4-methylthiazol-5-yl)ethyl phosphate + 4-amino-2-methyl-5-(diphosphooxymethyl)pyrimidine + 2 H(+) = thiamine phosphate + CO2 + diphosphate [RHEA:47848]

Sub-pathway: thiamine diphosphate from thiamine phosphate
Step 1 of 1: thiamine-phosphate kinase (EC 2.7.4.16). Genes: thiL (FL583_15110, A0A545ASE9)
  thiamine phosphate + ATP = thiamine diphosphate + ADP [RHEA:15913]

Not placed at a step:
Member: glycine oxidase (EC 1.4.3.19). Genes: thiO (FL583_18530, A0A545AQM5)
  glycine + O2 + H2O = glyoxylate + H2O2 + NH4(+) [RHEA:11532]
Member: phosphomethylpyrimidine synthase (EC 4.1.99.17). Genes: thiC (FL583_18540, A0A545AQM8)
  5-amino-1-(5-phospho-beta-D-ribosyl)imidazole + S-adenosyl-L-methionine = 4-amino-2-methyl-5-(phosphooxymethyl)pyrimidine + CO + 5'-deoxyadenosine + formate + L-methionine + 3 H(+) [RHEA:24840]
Member: thiazole synthase (EC 2.8.1.10). Genes: FL583_18520 (A0A545AQV5)
  [ThiS sulfur-carrier protein]-C-terminal-Gly-aminoethanethioate + 2-iminoacetate + 1-deoxy-D-xylulose 5-phosphate = [ThiS sulfur-carrier protein]-C-terminal Gly-Gly + 2-[(2R,5Z)-2-carboxy-4-methylthiazol-5(2H)-ylidene]ethyl phosphate + 2 H2O + H(+) [RHEA:26297]
